Response to iron deficiency

Organism: Olea europaea
Source: Plant Reactome R-OEU-9025714

Inferred computationally, by protein orthology, from the curated rice pathway; names of forms and residue numbers follow that pathway's proteins.

Part of: Inorganic nutrients metabolism
Contains the pathways:
- Mugineic acid biosynthesis (followed by: Iron uptake and transport in root vascular system)
- Iron uptake and transport in root vascular system

Participating genes (sub-pathways included) (16): OE9A010220, OE9A012177, OE9A026427, OE9A031805, OE9A035893, OE9A043283, OE9A047560, OE9A051952, OE9A057813, OE9A059022, OE9A059462, OE9A080640, OE9A088672, OE9A097669, OE9A108390, OE9A120113